UDP-N-acetyl-alpha-D-glucosamine biosynthesis in Malus domestica

Class: Nucleotide-sugar biosynthesis. Proteins placed by automatic annotation (unreviewed entries).

Sub-pathway: N-acetyl-alpha-D-glucosamine 1-phosphate from alpha-D-glucosamine 6-phosphate (route I)
Step 1 of 2: glucosamine-phosphate N-acetyltransferase (EC 2.3.1.4). Genes: DVH24_035755 (A0A498JQ93)
  D-glucosamine 6-phosphate + acetyl-CoA = N-acetyl-D-glucosamine 6-phosphate + CoA + H(+) [RHEA:10292]

Not placed at a step:
Other members. Genes: DVH24_040341 (A0A498IAF3), DVH24_036721 (A0A498IGS4), DVH24_024470 (A0A498JI73)
